Pathway: Steroid biosynthesis - Nicotiana tomentosiformis
KEGG pathway nto00100
Organism: Nicotiana tomentosiformis (Eukaryotes > Plants > Eudicots > Nightshade family)
The steps and any description are KEGG's general ones. This genome's genes are matched to them by orthology.
Class: Metabolism > Lipid metabolism

## Phytosterol biosynthesis, squalene 2,3-epoxide => campesterol/sitosterol (module M00917, complete in this genome)
Step 1: (S)-2,3-Epoxysqualene <=> Cycloartenol (R03200, EC 5.4.99.8). Catalysed by cycloartenol synthase: 104110614, 104112536.
Step 2: Cycloartenol => 24-Methylidenecycloartanol. Cycloartenol + S-Adenosyl-L-methionine <=> 24-Methylidenecycloartanol + S-Adenosyl-L-homocysteine (R07481, EC 2.1.1.41). Catalysed by sterol 24-C-methyltransferase: 104104807, 104120777, 104117345.
Step 3: 24-Methylidenecycloartanol => 3beta-Hydroxy-4beta,14alpha-dimethyl-9beta,19-cyclo-5alpha-ergost-24(24(1))-en-4alpha-carboxylate. 24-Methylidenecycloartanol + 6 Ferrocytochrome b5 + 3 Oxygen + 6 H+ <=> 3beta-Hydroxy-4beta,14alpha-dimethyl-9beta,19-cyclo-5alpha-ergost-24(24(1))-en-4alpha-carboxylate + 6 Ferricytochrome b5 + 4 H2O (R12377, EC 1.14.18.10). Catalysed by plant 4,4-dimethylsterol C-4alpha-methyl-monooxygenase: 104115593, 104085939.
Step 4: 3beta-Hydroxy-4beta,14alpha-dimethyl-9beta,19-cyclo-5alpha-ergost-24(24(1))-en-4alpha-carboxylate => Cycloeucalenone. 3beta-Hydroxy-4beta,14alpha-dimethyl-9beta,19-cyclo-5alpha-ergost-24(24(1))-en-4alpha-carboxylate + NAD+ <=> Cycloeucalenone + NADH + CO2 + H+ (R12371, EC 1.1.1.418). Catalysed by plant 3beta-hydroxysteroid-4alpha-carboxylate 3-dehydrogenase: 104108740, 104084496, 104092502.
Step 5: Cycloeucalenone => Cycloeucalenol. Reaction R12399. No gene is listed for this step.
Step 6: Cycloeucalenol <=> Obtusifoliol (R03775, EC 5.5.1.9). Catalysed by cycloeucalenol cycloisomerase: 104106158.
Step 7: Obtusifoliol => 4alpha-Methyl-5alpha-ergosta-8,14,24(28)-trien-3beta-ol. Obtusifoliol + 3 [Reduced NADPH---hemoprotein reductase] + 3 Oxygen <=> 4alpha-Methyl-5alpha-ergosta-8,14,24(28)-trien-3beta-ol + Formate + 3 [Oxidized NADPH---hemoprotein reductase] + 4 H2O (R05731, EC 1.14.14.154). Catalysed by sterol 14alpha-demethylase: 104096055.
Step 8: 4alpha-Methyl-5alpha-ergosta-8,14,24(28)-trien-3beta-ol => 4alpha-Methylfecosterol. 4alpha-Methyl-5alpha-ergosta-8,14,24(28)-trien-3beta-ol + NADPH + H+ <=> 4alpha-Methylfecosterol + NADP+ (R07483, EC 1.3.1.70). Catalysed by Delta14-sterol reductase: 104105479.
Step 9: 4alpha-Methylfecosterol <=> 24-Methylenelophenol (R07484, EC 5.3.3.5). Catalysed by cholestenol Delta-isomerase: 104085771.
Step 10: 24-Methylenelophenol => 24-Ethylidenelophenol. S-Adenosyl-L-methionine + 24-Methylenelophenol <=> S-Adenosyl-L-homocysteine + 24-Ethylidenelophenol (R05776, EC 2.1.1.143). Catalysed by 24-methylenesterol C-methyltransferase: 104085697, 104104970.
Step 11: 24-Ethylidenelophenol => 4alpha-Carboxy-stigmasta-7,24(24(1))-dien-3beta-ol. 24-Ethylidenelophenol + 6 Ferrocytochrome b5 + 3 Oxygen + 6 H+ <=> 4alpha-Carboxy-stigmasta-7,24(24(1))-dien-3beta-ol + 6 Ferricytochrome b5 + 4 H2O (R12379, EC 1.14.18.11). Catalysed by plant 4alpha-monomethylsterol monooxygenase: 104113382, 104108313.
Step 12: 4alpha-Carboxy-stigmasta-7,24(24(1))-dien-3beta-ol => Avenastenone. 4alpha-Carboxy-stigmasta-7,24(24(1))-dien-3beta-ol + NAD+ <=> Avenastenone + NADH + CO2 + H+ (R12376, EC 1.1.1.418). Catalysed by plant 3beta-hydroxysteroid-4alpha-carboxylate 3-dehydrogenase: 104108740, 104084496, 104092502.
Step 13: Avenastenone => Delta7-Avenasterol. Reaction R12401. No gene is listed for this step.
Step 14: Delta7-Avenasterol => 5-Dehydroavenasterol. Delta7-Avenasterol + 2 Ferrocytochrome b5 + Oxygen + 2 H+ <=> 5-Dehydroavenasterol + 2 Ferricytochrome b5 + 2 H2O (R07486, EC 1.14.19.20). Catalysed by Delta7-sterol 5-desaturase: 104097923, 104094653.
Step 15: 5-Dehydroavenasterol <=> Isofucosterol (R07487, EC 1.3.1.21). Catalysed by 7-dehydrocholesterol reductase: 104116435.
Step 16: Isofucosterol => beta-Sitosterol. Isofucosterol + NADPH + H+ <=> beta-Sitosterol + NADP+ (R07488, EC 1.3.1.-). Catalysed by Delta24-sterol reductase: 104115531, 104115748.
Step 17: From the product of step 9: 24-Methylenelophenol => 3beta-Hydroxyergosta-7,24(24(1))-dien-4alpha-carboxylate. 24-Methylenelophenol + 6 Ferrocytochrome b5 + 3 Oxygen + 6 H+ <=> 3beta-Hydroxyergosta-7,24(24(1))-dien-4alpha-carboxylate + 6 Ferricytochrome b5 + 4 H2O (R12378, EC 1.14.18.11). Catalysed by plant 4alpha-monomethylsterol monooxygenase: 104113382, 104108313.
Step 18: 3beta-Hydroxyergosta-7,24(24(1))-dien-4alpha-carboxylate => Episterone. 3beta-Hydroxyergosta-7,24(24(1))-dien-4alpha-carboxylate + NAD+ <=> Episterone + NADH + CO2 + H+ (R12375, EC 1.1.1.418). Catalysed by plant 3beta-hydroxysteroid-4alpha-carboxylate 3-dehydrogenase: 104108740, 104084496, 104092502.
Step 19: Episterone => Episterol. Reaction R12400. No gene is listed for this step.
Step 20: Episterol => 5-Dehydroepisterol. Episterol + 2 Ferrocytochrome b5 + Oxygen + 2 H+ <=> 5-Dehydroepisterol + 2 Ferricytochrome b5 + 2 H2O (R07491, EC 1.14.19.20). Catalysed by Delta7-sterol 5-desaturase: 104097923, 104094653.
Step 21: 5-Dehydroepisterol <=> 24-Methylenecholesterol (R07492, EC 1.3.1.21). Catalysed by 7-dehydrocholesterol reductase: 104116435.
Step 22: 24-Methylenecholesterol => Campesterol. 24-Methylenecholesterol + NADPH + H+ <=> Campesterol + NADP+ (R07493, EC 1.3.1.-). Catalysed by Delta24-sterol reductase: 104115531, 104115748.

## Cholesterol biosynthesis, FPP => cholesterol (module M00101, partly present)
Step 1: trans,trans-Farnesyl diphosphate => Presqualene diphosphate. 2 trans,trans-Farnesyl diphosphate <=> Diphosphate + Presqualene diphosphate (R00702, EC 2.5.1.21). Catalysed by farnesyl-diphosphate farnesyltransferase: 104111326, 104088294, 104121410, 104090848.
Step 2: Presqualene diphosphate => Squalene. Presqualene diphosphate + NADPH + H+ <=> Diphosphate + Squalene + NADP+ (R02872, EC 2.5.1.21). Catalysed by farnesyl-diphosphate farnesyltransferase: 104111326, 104088294, 104121410, 104090848.
Step 3: Squalene => (S)-2,3-Epoxysqualene. Squalene + Oxygen + [Reduced NADPH---hemoprotein reductase] <=> (S)-2,3-Epoxysqualene + [Oxidized NADPH---hemoprotein reductase] + H2O (R02874, EC 1.14.14.17). Catalysed by squalene monooxygenase: 104113280, 104103362, 104115212.
Step 4: (S)-2,3-Epoxysqualene => Lanosterol. Reaction R03199. No gene is listed for this step.
Step 5: Lanosterol => 4,4-Dimethyl-5alpha-cholesta-8,14,24-trien-3beta-ol. Lanosterol + 3 [Reduced NADPH---hemoprotein reductase] + 3 Oxygen <=> 4,4-Dimethyl-5alpha-cholesta-8,14,24-trien-3beta-ol + Formate + 3 [Oxidized NADPH---hemoprotein reductase] + 4 H2O (R05640, EC 1.14.14.154). Catalysed by sterol 14alpha-demethylase: 104096055.
Step 6: 4,4-Dimethyl-5alpha-cholesta-8,14,24-trien-3beta-ol => 14-Demethyllanosterol. 14-Demethyllanosterol + NADP+ <=> 4,4-Dimethyl-5alpha-cholesta-8,14,24-trien-3beta-ol + NADPH + H+ (R05639, EC 1.3.1.70). Catalysed by Delta14-sterol reductase: 104105479.
Step 7: 14-Demethyllanosterol => 4alpha-Methylzymosterol-4-carboxylate. Reaction R07509. No gene is listed for this step.
Step 8: 4alpha-Methylzymosterol-4-carboxylate => 3-Keto-4-methylzymosterol. Reaction R07494. No gene is listed for this step.
Step 9: 3-Keto-4-methylzymosterol => 4alpha-Methylzymosterol. Reaction R07495. No gene is listed for this step.
Step 10: 4alpha-Methylzymosterol => 4alpha-Carboxy-5alpha-cholesta-8,24-dien-3beta-ol. Reaction R12403. No gene is listed for this step.
Step 11: 4alpha-Carboxy-5alpha-cholesta-8,24-dien-3beta-ol => Zymosterone. Reaction R12404. No gene is listed for this step.
Step 12: Zymosterone => Zymosterol. Reaction R12405. No gene is listed for this step.
Step 13: Zymosterol <=> 5alpha-Cholest-8-en-3beta-ol. Zymosterol + NADPH + H+ <=> 5alpha-Cholest-8-en-3beta-ol + NADP+ (R07498, EC 1.3.1.72). Catalysed by Delta24-sterol reductase: 104115531, 104115748.
Step 14: 5alpha-Cholest-8-en-3beta-ol => Lathosterol. Lathosterol <=> 5alpha-Cholest-8-en-3beta-ol (R03353, EC 5.3.3.5). Catalysed by cholestenol Delta-isomerase: 104085771.
Step 15: Lathosterol => 7-Dehydrocholesterol. Lathosterol + 2 Ferrocytochrome b5 + Oxygen + 2 H+ <=> 7-Dehydrocholesterol + 2 Ferricytochrome b5 + 2 H2O (R07215, EC 1.14.19.20). Catalysed by Delta7-sterol 5-desaturase: 104097923, 104094653.
Step 16: 7-Dehydrocholesterol => Cholesterol. Cholesterol + NAD+ <=> 7-Dehydrocholesterol + NADH + H+ (R01451, EC 1.3.1.21). Catalysed by 7-dehydrocholesterol reductase: 104116435. Alternatively: Cholesterol + NADP+ <=> 7-Dehydrocholesterol + NADPH + H+ (R01456, EC 1.3.1.21). Catalysed by 7-dehydrocholesterol reductase: 104116435.

## Further reactions
Zymosterol => Fecosterol. S-Adenosyl-L-methionine + Zymosterol <=> S-Adenosyl-L-homocysteine + Fecosterol (R04427, EC 2.1.1.41). Catalysed by sterol 24-C-methyltransferase: 104104807, 104120777, 104117345.
beta-Sitosterol => Stigmasterol. beta-Sitosterol + NADPH + H+ + Oxygen <=> Stigmasterol + NADP+ + 2 H2O (R07489, EC 1.14.19.41). Catalysed by sterol 22-desaturase: 104096813.
Episterol => 5,7,24(28)-Ergostatrienol. Episterol + 2 Ferrocytochrome b5 + Oxygen + 2 H+ <=> 5,7,24(28)-Ergostatrienol + 2 Ferricytochrome b5 + 2 H2O (R07505). Catalysed by Delta7-sterol 5-desaturase: 104097923, 104094653.
24-Methylenecholesterol => 24-epi-Campesterol. 24-Methylenecholesterol + NADPH + H+ <=> 24-epi-Campesterol + NADP+ (R11096, EC 1.3.1.-). Catalysed by Delta24-sterol reductase: 104115531, 104115748.
24-epi-Campesterol => Brassicasterol. 24-epi-Campesterol + NADPH + H+ + Oxygen <=> Brassicasterol + NADP+ + 2 H2O (R11097, EC 1.14.19.41). Catalysed by sterol 22-desaturase: 104096813.
Lanosterol <=> 24,25-Dihydrolanosterol. Lanosterol + NADPH + H+ <=> 24,25-Dihydrolanosterol + NADP+ (R03689, EC 1.3.1.72). Catalysed by Delta24-sterol reductase: 104115531, 104115748.
Lanosterol => 4,4-Dimethyl-5alpha-cholesta-8,14,24-trien-3beta-ol. Lanosterol + 6 Reduced ferredoxin + 6 H+ + 3 Oxygen <=> 4,4-Dimethyl-5alpha-cholesta-8,14,24-trien-3beta-ol + Formate + 6 Oxidized ferredoxin + 4 H2O (R12323, EC 1.14.15.36). Catalysed by sterol 14alpha-demethylase: 104096055.
14-Demethyllanosterol <=> 4,4-Dimethyl-5alpha-cholesta-8-en-3beta-ol. 14-Demethyllanosterol + NADPH + H+ <=> 4,4-Dimethyl-5alpha-cholesta-8-en-3beta-ol + NADP+ (R07499, EC 1.3.1.72). Catalysed by Delta24-sterol reductase: 104115531, 104115748.
Zymosterol <=> 5alpha-Cholesta-7,24-dien-3beta-ol (R04804, EC 5.3.3.5). Catalysed by cholestenol Delta-isomerase: 104085771.
7-Dehydrodesmosterol <=> 7-Dehydrocholesterol. 7-Dehydrodesmosterol + NADPH + H+ <=> 7-Dehydrocholesterol + NADP+ (R07507, EC 1.3.1.72). Catalysed by Delta24-sterol reductase: 104115531, 104115748.
Lathosterol <=> 5alpha-Cholesta-7,24-dien-3beta-ol. Lathosterol + NADP+ <=> 5alpha-Cholesta-7,24-dien-3beta-ol + NADPH + H+ (R05703, EC 1.3.1.72). Catalysed by Delta24-sterol reductase: 104115531, 104115748.
Cholesterol <=> Desmosterol. Cholesterol + NADP+ <=> Desmosterol + H+ + NADPH (R01457, EC 1.3.1.72). Catalysed by Delta24-sterol reductase: 104115531, 104115748.
Cholesterol ester => Cholesterol. Cholesterol ester + H2O <=> Cholesterol + Fatty acid (R01462, EC 3.1.1.13). Catalysed by lysosomal acid lipase/cholesteryl ester hydrolase: 104098141, 104107709, 104113944, 104092216; TAG lipase / steryl ester hydrolase / phospholipase A2 / LPA acyltransferase: 104085578, 104091702.

## Modules complete in this genome
Phytosterol biosynthesis, squalene 2,3-epoxide => campesterol/sitosterol (M00917)
